One subsystem of 16bestgem Dictyota dichotoma MALE, a genome-scale metabolic model of Dictyota dichotoma: 3 reactions and 3 genes.

reaction | equation | compartment | EC | gene rule | PMID
4-methylsterol monooxygenase | 4α-methyl-zymosterol + 3 dioxygen + 6 a ferrocytochrome b5 + 5 H+ -> 4α-carboxy-5α-cholesta-8,24-dien-3β-ol + 6 a ferricytochrome b5 + 4 H2O | cytosol | - | D_dichotoma_M_contig782_18659_1 | -
14-demethyllanosterol Δ14 reductase | 4,4-dimethyl-5-α-cholesta-8,14,24-trien-3-β-ol + NADPH + H+ -> 14-demethyllanosterol + NADP+ | cytosol | - | (D_dichotoma_M_contig331_11380_1) or (D_dichotoma_M_contig645_17398_1) | -
C-4 methylsterol oxidase | 14-demethyllanosterol + 3 dioxygen + 6 a ferrocytochrome b5 + 5 H+ -> 4α-carboxy-4β-methyl-5α-cholesta-8,24-dien-3β-ol + 6 a ferricytochrome b5 + 4 H2O | cytosol | - | D_dichotoma_M_contig782_18659_1 | -

Genes: D_dichotoma_M_contig782_18659_1, D_dichotoma_M_contig331_11380_1, D_dichotoma_M_contig645_17398_1

Subsystem: zymosterol biosynthesis